Organism: Durio zibethinus
Source: MapMan bin assignment (PLAZA 5.0)

Component Pex5 (1):
Duzib268G0918

Component Pex7 (2):
Duzib192G0183, Duzib160G0285

MapMan bin: Protein translocation > peroxisome > importomer translocation system > cargo-receptor system
Identifier: 23.4.1.1
Parent bin: Protein translocation > peroxisome > importomer translocation system
Child terms with annotated genes: Protein translocation > peroxisome > importomer translocation system > cargo-receptor system > component Pex5 (1); Protein translocation > peroxisome > importomer translocation system > cargo-receptor system > component Pex7 (2)
